MapMan bin: Protein translocation > endoplasmic reticulum > co-translational insertion system > Sec61 subcomplex
Species: Setaria italica
Database: MapMan bin assignment (PLAZA 5.0)
Identifier: 23.3.1.3
Parent bin: Protein translocation > endoplasmic reticulum > co-translational insertion system
Child terms with annotated genes: Protein translocation > endoplasmic reticulum > co-translational insertion system > Sec61 subcomplex > subunit alpha (2); Protein translocation > endoplasmic reticulum > co-translational insertion system > Sec61 subcomplex > subunit beta (4); Protein translocation > endoplasmic reticulum > co-translational insertion system > Sec61 subcomplex > subunit gamma (2)

Protein translocation > endoplasmic reticulum > co-translational insertion system > Sec61 subcomplex > subunit alpha (2):
- Seita.9G492400
- Seita.9G080700

Protein translocation > endoplasmic reticulum > co-translational insertion system > Sec61 subcomplex > subunit beta (4):
- Seita.4G265200
- Seita.5G204800
- Seita.7G332900
- Seita.8G002200

Protein translocation > endoplasmic reticulum > co-translational insertion system > Sec61 subcomplex > subunit gamma (2):
Seita.4G192900, Seita.1G064900
